RNA processing > RNA 3'-end processing > mRNA polyadenylation > Cleavage Factor I (CF-Im) complex
Carica papaya, MapMan bin assignment (PLAZA 5.0)

Identifier: 16.3.1.4
Parent bin: RNA processing > RNA 3'-end processing > mRNA polyadenylation
Child terms with annotated genes: RNA processing > RNA 3'-end processing > mRNA polyadenylation > Cleavage Factor I (CF-Im) complex > component CPFS5/CFIm25 (3); RNA processing > RNA 3'-end processing > mRNA polyadenylation > Cleavage Factor I (CF-Im) complex > component CPFS6/CFIm68 (1)

RNA processing > RNA 3'-end processing > mRNA polyadenylation > Cleavage Factor I (CF-Im) complex > component CPFS5/CFIm25 (3):
- Cpa.g.sc107.45
- Cpa.g.sc18.228
- Cpa.g.sc371.3

RNA processing > RNA 3'-end processing > mRNA polyadenylation > Cleavage Factor I (CF-Im) complex > component CPFS6/CFIm68 (1):
- Cpa.g.sc33.86
